CTP biosynthesis via de novo pathway in Acetobacter pasteurianus NBRC 3278

Class: Pyrimidine metabolism. Proteins placed by automatic annotation (unreviewed entries).

Sub-pathway: UDP from UMP (UMPK route)
Step 1 of 1: UMP kinase (EC 2.7.4.22). Genes: pyrH (NBRC3278_0606, A0A401X0X8)
  UMP + ATP = UDP + ADP [RHEA:24400]

Sub-pathway: CTP from UDP
Step 2 of 2: CTP synthase (glutamine hydrolyzing) (EC 6.3.4.2). Genes: pyrG (NBRC3278_1165, A0A401X2M5)
  UTP + L-glutamine + ATP + H2O = CTP + L-glutamate + ADP + phosphate + 2 H(+) [RHEA:26426]
  UTP + NH4(+) + ATP = CTP + ADP + phosphate + 2 H(+) [RHEA:16597]
  L-glutamine + H2O = L-glutamate + NH4(+) [RHEA:15889]
